Organism: Rhodococcus pyridinivorans. Proteins placed by automatic annotation (unreviewed entries).

Sub-pathway: phenylpyruvate from prephenate
Step 1 of 1: prephenate dehydratase (EC 4.2.1.51). Genes: pheA (INP59_00725, A0A7M2XMQ2)
  prephenate + H(+) = 3-phenylpyruvate + CO2 + H2O [RHEA:21648]

Pathway: L-phenylalanine biosynthesis (amino-acid biosynthesis) in Rhodococcus pyridinivorans.
